Hexose metabolism in Sinomicrobium oceani

Class: Carbohydrate metabolism. Proteins placed by automatic annotation (unreviewed entries).

Member: aldose 1-epimerase (EC 5.1.3.3). Genes: SAMN02927921_01843 (A0A1K1PKT3), SAMN02927921_03928 (A0A1K1RRS2), SAMN02927921_03979 (A0A1K1RSW3)
  alpha-D-glucose = beta-D-glucose [RHEA:10264]
